Riboflavin metabolism - Loa loa (eye worm)
KEGG pathway loa00740
Organism: Loa loa (eye worm) (Eukaryotes > Animals > other Ecdysozoa > Nematodes)
Projected from a reference pathway through KEGG orthologs, so not all of it need apply to this organism.
Class: Metabolism > Metabolism of cofactors and vitamins

Reactions:
* Riboflavin => FMN. ATP + Riboflavin <=> ADP + FMN (R00549, EC 2.7.1.26). Catalysed by riboflavin kinase: LOAG_18176.
* FMN => FAD. ATP + FMN <=> Diphosphate + FAD (R00161, EC 2.7.7.2). Catalysed by FAD synthetase: LOAG_11838.
* FMN => Riboflavin. FMN + H2O <=> Riboflavin + Orthophosphate (R00548, EC 3.1.3.2). Catalysed by tartrate-resistant acid phosphatase type 5: LOAG_02585; low molecular weight phosphotyrosine protein phosphatase: LOAG_09034; lysosomal acid phosphatase: LOAG_01412, LOAG_06638, LOAG_17516.
* FAD => FMN. FAD + H2O <=> AMP + FMN (R00160, EC 3.6.1.9). Catalysed by ectonucleotide pyrophosphatase/phosphodiesterase family member 1/3: LOAG_00717, LOAG_05060, LOAG_18903.
